Organism: Chryseobacterium soldanellicola. Proteins placed by automatic annotation (unreviewed entries).

Member: tRNA-guanosine(34) preQ1 transglycosylase (EC 2.4.2.29). Genes: tgt (SAMN05421664_1363, A0A1H1ACM5)
  7-aminomethyl-7-carbaguanine + guanosine(34) in tRNA = 7-aminomethyl-7-carbaguanosine(34) in tRNA + guanine [RHEA:24104]
Member: S-adenosylmethionine:tRNA ribosyltransferase-isomerase (EC 2.4.99.17). Genes: queA (SAMN05421664_2063, A0A1H1CPK8)
  7-aminomethyl-7-carbaguanosine(34) in tRNA + S-adenosyl-L-methionine = epoxyqueuosine(34) in tRNA + adenine + L-methionine + 2 H(+) [RHEA:32155]
Member: epoxyqueuosine reductase (EC 1.17.99.6). Genes: queG (SAMN05421664_0486, A0A1H0Y4X4)
  epoxyqueuosine(34) in tRNA + AH2 = queuosine(34) in tRNA + A + H2O [RHEA:32159]

Pathway: tRNA-queuosine biosynthesis (trna modification) in Chryseobacterium soldanellicola.
